Penicillin and cephalosporin biosynthesis - Streptomyces phytohabitans
KEGG pathway spih00311
Organism: Streptomyces phytohabitans (Prokaryotes > Bacteria > Actinomycetota > Streptomyces)
Genes are placed on KEGG's reference pathway by orthology. The organism may not use every step.
Only part of this genome's gene assignments is listed here.
Class: Metabolism > Biosynthesis of other secondary metabolites

Penicillins (Penams) and cephalosporins (cephems) are beta-lactam antibiotics containing 6-aminopenicillanate (6-APA) and 7-aminocephalosporanate (7-ACA) nuclei, respectively. 6-APA and 7-ACA are key intermediates for a variety of semisynthetic penicillin and cephalosporin derivatives. Penicillins are produced only by fungi, while cephalosporins (including cephamycins) are produced by fungi and bacteria. Both antibiotics are synthesized from L-2-aminoadipate, L-cysteine and L-valine through a common pathway. It starts with the condensation of these three amino acids by the non-ribosomal peptide synthetase to form the tripeptide delta-(L-2-aminoadipyl)-L-cysteinyl-D-valine (ACV). The linear ACV tripeptide is then converted to bicyclic isopenicillin N by isopenicillin N synthase, in which the beta-lactam ring is formed. Isopenicillin N is the branch point of penicillin and cephalosporin pathways.

Reactions
* Penicillin => 6-Aminopenicillanate. Penicillin + H2O <=> Carboxylate + 6-Aminopenicillanate (R02170, EC 3.5.1.11). Catalysed by penicillin G amidase: ABXR15_16390.
* Penicillin => Penicilloic acid. Penicillin + H2O <=> Penicilloic acid (R06363, EC 3.5.2.6). Catalysed by beta-lactamase class A: bla (ABXR15_01375).
